Organism: Mycobacteroides abscessus ATCC 19977. Proteins placed by automatic annotation (unreviewed entries).

Sub-pathway: NH(3) and pyruvate from L-alanine
Step 1 of 1: alanine dehydrogenase (EC 1.4.1.1). Genes: MAB_3100 (B1MD56)
  L-alanine + NAD(+) + H2O = pyruvate + NH4(+) + NADH + H(+) [RHEA:18405]

Pathway: L-alanine degradation via dehydrogenase pathway (amino-acid degradation) in Mycobacteroides abscessus ATCC 19977.
